Organism: Amazona collaria. Proteins placed by automatic annotation (unreviewed entries).

Member: NADP-retinol dehydrogenase (EC 1.1.1.300). Genes: ENSACOG00000004823.1 (A0A8B9FAG4)
  all-trans-retinol + NADP(+) = all-trans-retinal + NADPH + H(+) [RHEA:25033]
Other members. Genes: ENSACOG00000004823.1 (A0A8B9FAH3)

Pathway: retinol metabolism (cofactor metabolism) in Amazona collaria.
